Pathway: Fructose and mannose metabolism - Corynebacterium kalinowskii
KEGG pathway ckw00051
Organism: Corynebacterium kalinowskii (Prokaryotes > Bacteria > Actinomycetota > Corynebacterium)
The steps and any description are KEGG's general ones. This genome's genes are matched to them by orthology.
Class: Metabolism > Carbohydrate metabolism

## GDP-Man biosynthesis, Fru-6P => GDP-Man (module M01000, complete in this genome)
1. D-Fructose 6-phosphate <=> D-Mannose 6-phosphate. D-Mannose 6-phosphate <=> D-Fructose 6-phosphate (R00772, EC 5.3.1.8). Catalysed by mannose-6-phosphate isomerase: manA (CKALI_09180).
2. D-Mannose 6-phosphate <=> D-Mannose 1-phosphate (R01818, EC 5.4.2.8). Catalysed by phosphomannomutase: CKALI_03330, algC (CKALI_09190), CKALI_09475.
3. D-Mannose 1-phosphate => GDP-mannose. GTP + D-Mannose 1-phosphate <=> Diphosphate + GDP-mannose (R00885, EC 2.7.7.13). Catalysed by mannose-1-phosphate guanylyltransferase: hddC (CKALI_09210).

## Further reactions
* D-Fructose 6-phosphate => D-Fructose 1,6-bisphosphate. ATP + D-Fructose 6-phosphate <=> ADP + D-Fructose 1,6-bisphosphate (R00756, EC 2.7.1.11). Catalysed by ATP-dependent phosphofructokinase / diphosphate-dependent phosphofructokinase: pfkA (CKALI_04755).
* D-Fructose 1,6-bisphosphate => D-Fructose 6-phosphate. D-Fructose 1,6-bisphosphate + H2O <=> D-Fructose 6-phosphate + Orthophosphate (R00762, EC 3.1.3.11). Catalysed by fructose-1,6-bisphosphatase II: glpX (CKALI_07890).
* D-Fructose 6-phosphate <=> D-Fructose 1,6-bisphosphate. Diphosphate + D-Fructose 6-phosphate <=> Orthophosphate + D-Fructose 1,6-bisphosphate (R00764, EC 2.7.1.90). Catalysed by ATP-dependent phosphofructokinase / diphosphate-dependent phosphofructokinase: pfkA.
* D-Fructose 1,6-bisphosphate <=> D-Glyceraldehyde 3-phosphate. D-Fructose 1,6-bisphosphate <=> Glycerone phosphate + D-Glyceraldehyde 3-phosphate (R01068, EC 4.1.2.13). Catalysed by fructose-bisphosphate aldolase, class II: fba (CKALI_01480).
* D-Glyceraldehyde 3-phosphate <=> Glycerone phosphate (R01015, EC 5.3.1.1). Catalysed by triosephosphate isomerase (TIM): tpiA (CKALI_06045).
* D-Fructose 1-phosphate <=> Glycerone phosphate + D-Glyceraldehyde (R02568, EC 4.1.2.13). Catalysed by fructose-bisphosphate aldolase, class II: fba.
* D-Fructose 1-phosphate => D-Fructose 1,6-bisphosphate. ATP + D-Fructose 1-phosphate <=> ADP + D-Fructose 1,6-bisphosphate (R13203, EC 2.7.1.56). Catalysed by 1-phosphofructokinase: CKALI_06720, lacC (CKALI_06735).
* D-Fructose => D-Fructose 1-phosphate. Protein N(pi)-phospho-L-histidine + D-Fructose <=> Protein histidine + D-Fructose 1-phosphate (R03232, EC 2.7.1.202). Catalysed by fructose PTS system EIIBC or EIIC component: fruA (CKALI_06740).
* D-Allose 6-phosphate <=> D-Allulose 6-phosphate (R09030, EC 5.3.1.6). Catalysed by ribose 5-phosphate isomerase B: rpiB (CKALI_02895).

## Modules complete in this genome
* GDP-Man biosynthesis, Fru-6P => GDP-Man (M01000)
